Chorismate biosynthesis in Rasamsonia emersonii CBS 393.64

Class: Metabolic intermediate biosynthesis. Proteins placed by automatic annotation (unreviewed entries).

Sub-pathway: chorismate from D-erythrose 4-phosphate and phosphoenolpyruvate
Step 1 of 7: 3-deoxy-7-phosphoheptulonate synthase (EC 2.5.1.54). Genes: T310_3131 (A0A0F4YYC1)
  D-erythrose 4-phosphate + phosphoenolpyruvate + H2O = 7-phospho-2-dehydro-3-deoxy-D-arabino-heptonate + phosphate [RHEA:14717]
Step 6 of 7: 3-phosphoshikimate 1-carboxyvinyltransferase (EC 2.5.1.19); 3-dehydroquinate synthase (EC 4.2.3.4); 3-dehydroquinate dehydratase (EC 4.2.1.10); shikimate dehydrogenase (NADP(+)) (EC 1.1.1.25); shikimate kinase (EC 2.7.1.71). Genes: aroM (T310_5643, A0A0F4YQH9)
  3-phosphoshikimate + phosphoenolpyruvate = 5-O-(1-carboxyvinyl)-3-phosphoshikimate + phosphate [RHEA:21256]
  7-phospho-2-dehydro-3-deoxy-D-arabino-heptonate = 3-dehydroquinate + phosphate [RHEA:21968]
  3-dehydroquinate = 3-dehydroshikimate + H2O [RHEA:21096]
  shikimate + NADP(+) = 3-dehydroshikimate + NADPH + H(+) [RHEA:17737]
  shikimate + ATP = 3-phosphoshikimate + ADP + H(+) [RHEA:13121]
Step 7 of 7: chorismate synthase (EC 4.2.3.5). Genes: T310_4457 (A0A0F4YTD1)
  5-O-(1-carboxyvinyl)-3-phosphoshikimate = chorismate + phosphate [RHEA:21020]
